Organism: Acinetobacter junii SH205
Category: Metabolite Pathway / Metabolic
Propagated by homology from SMP0002080

Summary:
Putrescine is an organic chemical produced when amino acids are broken down in organsisms, both living and dead. It can be used as a carbon and nitrogen source in E. coli, and is broken down into gamma-aminobutyric acid (GABA). In this pathway, GABA from putrescine degradation reacts with oxoglutaric acid in a reversible reaction catalyzed by 4-aminobutyrate aminotransferase. This reaction forms succinic acid semialdehyde, as well as L-glutamic acid as a byproduct. Succinic acid semialdehyde is then converted to succinic acid in a reaction catalyzed by succinate-semialdehyde dehydrogenase, using NAD as a cofactor. Succinic acid can then be used by the bacteria in the TCA cycle.

Proteins:
Aldehyde dehydrogenase B

Genes in the diagram:
aldB, dat

Compounds and other labels in the diagram:
Hydrogen Ion; L-Glutamic acid; NAD; NADH; Oxoglutaric acid; Putrescine; Succinic acid; Succinic acid semialdehyde; Water; γ-Aminobutyric acid

Pathway: 4-Aminobutanoate Degradation I (SMP0360941, PW366763)